Glycine biosynthesis in Roseovarius gaetbuli

Class: Amino-acid biosynthesis. Proteins placed by automatic annotation (unreviewed entries).

Sub-pathway: glycine from L-serine
Step 1 of 1: glycine hydroxymethyltransferase (EC 2.1.2.1). Genes: glyA1 (ROG8370_02939, A0A1X6ZWX3)
  (6R)-5,10-methylene-5,6,7,8-tetrahydrofolate + glycine + H2O = (6S)-5,6,7,8-tetrahydrofolate + L-serine [RHEA:15481]
